Pathway: Protein export - Tahibacter amnicola
KEGG pathway tamn03060
Organism: Tahibacter amnicola (Prokaryotes > Bacteria > other Gammaproteobacteria > Tahibacter)
Genes are placed on KEGG's reference pathway by orthology. The organism may not use every step.
Class: Genetic Information Processing > Folding, sorting and degradation

## Genes
  secY (N4264_21930): preprotein translocase subunit SecY [K03076]
  secE (N4264_22095): preprotein translocase subunit SecE [K03073]
  secG (N4264_08865): preprotein translocase subunit SecG [K03075]
  secD (N4264_21370): protein translocase subunit SecD [K03072]
  secF (N4264_21365): protein translocase subunit SecF [K03074]
  yajC (N4264_21375): preprotein translocase subunit YajC [K03210]
  yidC (N4264_01905): membrane protein insertase YidC [K03217]
  secA (N4264_23705): preprotein translocase subunit SecA [K03070; EC 7.4.2.8]
  secB (N4264_02680): protein-export chaperone SecB [K03071]
  ffh (N4264_08140): signal recognition particle protein [K03106; EC 3.6.5.4]
  ffs (N4264_08370): signal recognition particle sRNA small type [K01983]
  ftsY (N4264_22555): signal recognition particle-docking protein FtsY [K03110]
  tatA (N4264_02860): Sec-independent protein translocase subunit TatA [K03116]
  tatC (N4264_02870): twin-arginine translocase subunit TatC [K03118]
  lepB (N4264_08535): signal peptidase I [K03100; EC 3.4.21.89]
  lepB (N4264_13970): signal peptidase I [K03100; EC 3.4.21.89]
  lspA (N4264_20960): signal peptidase II [K03101; EC 3.4.23.36]
